Organism: Collimonas fungivorans Ter331. Proteins placed by automatic annotation (unreviewed entries).

Sub-pathway: UDP from UMP (UMPK route)
Step 1 of 1: UMP kinase (EC 2.7.4.22). Genes: pyrH (CFU_1333, G0AB40)
  UMP + ATP = UDP + ADP [RHEA:24400]

Sub-pathway: CTP from UDP
Step 2 of 2: CTP synthase (glutamine hydrolyzing) (EC 6.3.4.2). Genes: pyrG (CFU_1250, G0AJE8)
  UTP + L-glutamine + ATP + H2O = CTP + L-glutamate + ADP + phosphate + 2 H(+) [RHEA:26426]
  UTP + NH4(+) + ATP = CTP + ADP + phosphate + 2 H(+) [RHEA:16597]
  L-glutamine + H2O = L-glutamate + NH4(+) [RHEA:15889]

Pathway: CTP biosynthesis via de novo pathway (pyrimidine metabolism) in Collimonas fungivorans Ter331.
